A KEGG organism pathway
Organism: Klebsiella aerogenes KCTC 2190 (Prokaryotes > Bacteria > Enterobacteria > Klebsiella)
The steps and any description are KEGG's general ones. This genome's genes are matched to them by orthology.

Genes:
* EAE_20370: glyceraldehyde-3-phosphate dehydrogenase [K00134; EC 1.2.1.12]
* gapA (EAE_21720): glyceraldehyde-3-phosphate dehydrogenase A [K00134; EC 1.2.1.12]

This pathway is Pathogenic Escherichia coli infection - Klebsiella aerogenes KCTC 2190.
KEGG pathway eae05130
Class: Human Diseases > Infectious disease: bacterial
